LPS lipid A biosynthesis in Jeotgalibacillus proteolyticus

Class: Bacterial outer membrane biogenesis. Proteins placed by automatic annotation (unreviewed entries).

Member: UDP-N-acetylglucosamine diphosphorylase (EC 2.7.7.23); glucosamine-1-phosphate N-acetyltransferase (EC 2.3.1.157). Genes: glmU (C4B60_20440, A0A2S5G6C6)
  N-acetyl-alpha-D-glucosamine 1-phosphate + UTP + H(+) = UDP-N-acetyl-alpha-D-glucosamine + diphosphate [RHEA:13509]
  alpha-D-glucosamine 1-phosphate + acetyl-CoA = N-acetyl-alpha-D-glucosamine 1-phosphate + CoA + H(+) [RHEA:13725]
